One subsystem of EMBL GEMs Micromonospora coxensis DSM 45161, a genome-scale metabolic model of Micromonospora coxensis DSM 45161: 4 reactions and 5 genes.
The model file names no subsystems; reactions are grouped by the subsystem or pathway that their identifiers have in BiGG, VMH, KEGG or MetaCyc, so a group may be only a fragment of its pathway.

1. Glutaminase, EC 6.3.5.5
   L-Glutamine + H2O => L-Glutamate + Ammonium  (cytosol)
   Genes: WP_088974231.1

2. Glutamate dehydrogenase  NAD, EC 1.4.1.4
   L-Glutamate + H2O + NAD+ => 2-Oxoglutarate + H+ + NADH + Ammonium  (cytosol)
   Genes: WP_088975765.1

3. Glutamate dehydrogenase (NADP), EC 1.4.1.4
   L-Glutamate + H2O + NADP+ <=> 2-Oxoglutarate + H+ + NADPH + Ammonium  (cytosol)
   Genes: WP_088979200.1

4. Glutamate synthase (NADPH), EC 1.4.1.13
   2-Oxoglutarate + L-Glutamine + H+ + NADPH => 2 L-Glutamate + NADP+  (cytosol)
   Genes: WP_088975195.1 and WP_088975196.1

Genes: WP_088975765.1, WP_088979200.1, WP_088974231.1, WP_088975195.1, WP_088975196.1

Subsystem: Glutamate metabolism